1-deoxy-D-xylulose 5-phosphate biosynthesis in Rhodamnia argentea

Class: Metabolic intermediate biosynthesis. Proteins placed by automatic annotation (unreviewed entries).

Sub-pathway: 1-deoxy-D-xylulose 5-phosphate from D-glyceraldehyde 3-phosphate and pyruvate
Step 1 of 1: 1-deoxy-D-xylulose-5-phosphate synthase (EC 2.2.1.7). Genes: LOC115727783 (A0A8B8MV89), LOC115739405 (A0A8B8P0H9), LOC115743469 (A0A8B8PI37)
  D-glyceraldehyde 3-phosphate + pyruvate + H(+) = 1-deoxy-D-xylulose 5-phosphate + CO2 [RHEA:12605]
